Organism: Hordeum vulgare
Source: MapMan bin assignment (PLAZA 5.0)

Genes assigned to this bin (9):
Horvu_MOREX_7H01G699800, Horvu_MOREX_7H01G003100, Horvu_MOREX_6H01G495700, Horvu_MOREX_6H01G130800, Horvu_MOREX_5H01G729600, Horvu_MOREX_6H01G131600, Horvu_MOREX_5H01G729700, Horvu_MOREX_6H01G132200, Horvu_MOREX_7H01G284600

MapMan bin: Secondary metabolism > terpenoids > terpene biosynthesis > triterpenoid synthase
Identifier: 9.1.4.3
Parent bin: Secondary metabolism > terpenoids > terpene biosynthesis
